MapMan bin: Cytoskeleton organisation > microtubular network > microtubule Tubulin heterodimer formation > Augmin gamma-Tubulin Ring Complex recruiting complex > accessory component GIP1
Species: Acer truncatum
Database: MapMan bin assignment (PLAZA 5.0)
Identifier: 20.1.2.2.10
Parent bin: Cytoskeleton organisation > microtubular network > microtubule Tubulin heterodimer formation > Augmin gamma-Tubulin Ring Complex recruiting complex

Genes assigned to this bin (2):
- Atru.chr12.1164
- Atru.chr12.1276
